Fatty acid biosynthesis - Flavobacterium adiutor
KEGG pathway fadi00061
Organism: Flavobacterium adiutor (Prokaryotes > Bacteria > Bacteroidota > Flavobacterium)
Genes are placed on KEGG's reference pathway by orthology. The organism may not use every step.
Only part of this genome's gene assignments is listed here.
Class: Metabolism > Lipid metabolism

Reactions
  Acetyl-[acyl-carrier protein] + Malonyl-[acyl-carrier protein] => Acetoacetyl-[acp]. Acetyl-[acyl-carrier protein] + Malonyl-[acyl-carrier protein] <=> Acetoacetyl-[acp] + CO2 + Acyl-carrier protein (R04355, EC 2.3.1.179). Catalysed by 3-oxoacyl-[acyl-carrier-protein] synthase II: fabF (ACNC7R_20945).
  Butyryl-[acp] + Malonyl-[acyl-carrier protein] => 3-Oxohexanoyl-[acp]. Butyryl-[acp] + Malonyl-[acyl-carrier protein] <=> 3-Oxohexanoyl-[acp] + CO2 + Acyl-carrier protein (R04952, EC 2.3.1.179). Catalysed by 3-oxoacyl-[acyl-carrier-protein] synthase II: fabF.
  Hexanoyl-[acp] + Malonyl-[acyl-carrier protein] => 3-Oxooctanoyl-[acp]. Hexanoyl-[acp] + Malonyl-[acyl-carrier protein] <=> 3-Oxooctanoyl-[acp] + CO2 + Acyl-carrier protein (R04957, EC 2.3.1.179). Catalysed by 3-oxoacyl-[acyl-carrier-protein] synthase II: fabF.
  Octanoyl-[acp] + Malonyl-[acyl-carrier protein] => 3-Oxodecanoyl-[acp]. Octanoyl-[acp] + Malonyl-[acyl-carrier protein] <=> 3-Oxodecanoyl-[acp] + CO2 + Acyl-carrier protein (R04960, EC 2.3.1.179). Catalysed by 3-oxoacyl-[acyl-carrier-protein] synthase II: fabF.
  Decanoyl-[acp] + Malonyl-[acyl-carrier protein] => 3-Oxododecanoyl-[acp]. Decanoyl-[acp] + Malonyl-[acyl-carrier protein] <=> 3-Oxododecanoyl-[acp] + CO2 + Acyl-carrier protein (R04963, EC 2.3.1.179). Catalysed by 3-oxoacyl-[acyl-carrier-protein] synthase II: fabF.
  Dodecanoyl-[acyl-carrier protein] + Malonyl-[acyl-carrier protein] => 3-Oxotetradecanoyl-[acp]. Dodecanoyl-[acyl-carrier protein] + Malonyl-[acyl-carrier protein] <=> 3-Oxotetradecanoyl-[acp] + CO2 + Acyl-carrier protein (R04726, EC 2.3.1.179). Catalysed by 3-oxoacyl-[acyl-carrier-protein] synthase II: fabF.
  Tetradecanoyl-[acp] + Malonyl-[acyl-carrier protein] => 3-Oxohexadecanoyl-[acp]. Tetradecanoyl-[acp] + Malonyl-[acyl-carrier protein] <=> 3-Oxohexadecanoyl-[acp] + CO2 + Acyl-carrier protein (R04968, EC 2.3.1.179). Catalysed by 3-oxoacyl-[acyl-carrier-protein] synthase II: fabF.
  Acetyl-CoA <=> Malonyl-CoA. ATP + Acetyl-CoA + HCO3- <=> ADP + Orthophosphate + Malonyl-CoA (R00742, EC 6.4.1.2). Catalysed by acetyl-CoA carboxylase, biotin carboxylase subunit: accC (ACNC7R_01840); acetyl-CoA carboxylase carboxyl transferase subunit beta: accD (ACNC7R_19615).
  Acyl-[acyl-carrier protein] + Malonyl-[acyl-carrier protein] => 3-Oxoacyl-[acyl-carrier protein]. Acyl-[acyl-carrier protein] + Malonyl-[acyl-carrier protein] <=> 3-Oxoacyl-[acyl-carrier protein] + CO2 + Acyl-carrier protein (R02768, EC 2.3.1.179). Catalysed by 3-oxoacyl-[acyl-carrier-protein] synthase II: fabF.
  Hexadecanoyl-[acp] + Malonyl-[acyl-carrier protein] => 3-Oxostearoyl-[acp]. Hexadecanoyl-[acp] + Malonyl-[acyl-carrier protein] <=> 3-Oxostearoyl-[acp] + Acyl-carrier protein + CO2 (R07762, EC 2.3.1.179). Catalysed by 3-oxoacyl-[acyl-carrier-protein] synthase II: fabF.
  Octadecanoyl-[acyl-carrier protein] => Oleoyl-[acyl-carrier protein]. Octadecanoyl-[acyl-carrier protein] + 2 Reduced ferredoxin + Oxygen + 2 H+ <=> Oleoyl-[acyl-carrier protein] + 2 Oxidized ferredoxin + 2 H2O (R03370, EC 1.14.19.2). Catalysed by acyl-[acyl-carrier protein] desaturase: ACNC7R_00265.
  Hexadecanoyl-[acp] => Hexadecenoyl-[acyl-carrier protein]. Hexadecanoyl-[acp] + 2 Reduced ferredoxin + Oxygen + 2 H+ <=> Hexadecenoyl-[acyl-carrier protein] + 2 Oxidized ferredoxin + 2 H2O (R08161, EC 1.14.19.2). Catalysed by acyl-[acyl-carrier protein] desaturase: ACNC7R_00265.
